Mb21d2
Organism: Mus musculus (translated from human by orthology)
Evidence: text mining, prediction, high-throughput screens or automatic expansion of pathway diagrams; not curated as such by hand
Identifier: D3Z742

Text-mined or predicted regulation:
1. Transcription factors without a cited paper, each regulates transcription of Mb21d2: Cebpa, Ctcf, Esr1, Fos, Gata2, Hnf4a, Mitf, Sox2, Stat1, Tfap2c [PAZAR, DoRothEA confidence D]; Esrra, Fosl2, Foxm1, Grhl2, Hif1a, Mef2a, Nr1h2, Pax8, Prdm1, Prox1, Rxra, Smad3, Tcf7l2, Znf750 [ReMap, DoRothEA confidence D]; Foxa1 [ENCODE-proximal, PAZAR, DoRothEA confidence D]; Gata3 [PAZAR, ReMap, DoRothEA confidence B]